Mannheimia haemolytica 37778
============================

Carbohydrate-active enzymes of this genome, by CAZy family (locus or protein name [GenBank protein]).
Taxonomy ID: 75985
Lineage: cellular organisms; Bacteria; Pseudomonadati; Pseudomonadota; Gammaproteobacteria; Pasteurellales; Pasteurellaceae; Mannheimia
Glycoside Hydrolases (GH) in 22 proteins; GlycosylTransferases (GT) in 35 proteins; Carbohydrate Esterases (CE) in 2 proteins; Carbohydrate-Binding Modules (CBM) in 6 proteins

GH3
  BG548_03765 [QEC16553.1]
GH13
  BG548_09085 (MalS) [QEC17529.1]
GH19
  BG548_07085 [QEC17164.1]
  BG548_09425 [QEC17591.1]
GH23
  BG548_00675 [QEC16000.1]
  BG548_06290 [QEC17014.1]
  BG548_10940 [QEC17861.1]
GH24
  BG548_06725 [QEC17096.1]
GH29
  BG548_01125 [QEC16076.1]
GH32
  BG548_01845 [QEC16206.1]
GH33
  BG548_05545 [QEC16878.1]
GH58
  BG548_03695 [QEC16542.1]
  BG548_06925 [QEC17133.1]
  BG548_06665 [QEC17084.1]
GH77
  BG548_02950 [QEC16399.1]
  BG548_09100 [QEC17532.1]
GH102
  BG548_05090 [QEC16796.1]
GH103
  BG548_06250 [QEC17007.1]
GH108
  BG548_03555 [QEC16514.1]
GHnc
  BG548_11660 [QEC17989.1]
GT2
  BG548_08460 [QEC17414.1]
  BG548_05055 [QEC16790.1]
  BG548_11700 [QEC17996.1]
  BG548_12790 (fragment) [QEC18297.1]
  BG548_08465 [QEC17415.1]
GT5
  BG548_04785 [QEC18226.1]
GT8
  BG548_01410 [QEC16127.1]
GT9
  BG548_10640 [QEC17810.1]
  BG548_04070 [QEC16612.1]
  BG548_05060 [QEC16791.1]
  BG548_10645 [QEC17811.1]
  BG548_08870 [QEC17489.1]
GT19
  BG548_12725 [QEC18161.1]
GT25
  BG548_03880 [QEC16576.1]
  BG548_08475 [QEC17417.1]
GT26
  BG548_11745 [QEC17997.1]
GT28
  BG548_10025 [QEC17694.1]
GT30
  BG548_08305 [QEC17383.1]
GT32
  BG548_01200 [QEC16091.1]
GT35
  BG548_09095 [QEC17531.1]
  BG548_04790 [QEC16743.1]
GT38
  BG548_12860 [QEC18181.1]
GT41
  BG548_11865 [QEC18019.1]
GT51
  BG548_09930 [QEC17681.1]
  BG548_07290 [QEC17199.1]
  BG548_08730 [QEC17463.1]
GT52
  BG548_08480 [QEC17418.1]
GT56
  BG548_11755 [QEC17999.1]
GT107+GT107
  BG548_12845 [QEC18178.1]
GT119
  BG548_12435 [QEC18118.1]
  BG548_10030 [QEC17695.1]
GT120
  BG548_11750 [QEC17998.1]
GT121
  BG548_01925 (fragment) [QEC16220.1]
GT129
  BG548_08470 [QEC17416.1]
GTnc
  BG548_01900 (fragment) [QEC16217.1]
CE9
  BG548_02185 [QEC16272.1]
CE11
  BG548_09995 [QEC17688.1]
CBM48+GH13
  BG548_04775 [QEC16741.1]
  BG548_04770 [QEC16740.1]
CBM50
  BG548_10540 [QEC17790.1]
  BG548_10530 [QEC17788.1]
  BG548_10910 [QEC17858.1]
  BG548_08285 [QEC17379.1]